Toll-like receptor signaling pathway - Portunus trituberculatus (swimming crab)
KEGG pathway ptru04620
Organism: Portunus trituberculatus (swimming crab) (Eukaryotes > Animals > other Arthropods > Crustaceans)
Derived from the reference map by orthology, which does not show that the pathway is active here.
Class: Organismal Systems > Immune system

Specific families of pattern recognition receptors are responsible for detecting microbial pathogens and generating innate immune responses. Toll-like receptors (TLRs) are membrane-bound receptors identified as homologs of Toll in Drosophila. Mammalian TLRs are expressed on innate immune cells, such as macrophages and dendritic cells, and respond to the membrane components of Gram-positive or Gram-negative bacteria. Pathogen recognition by TLRs provokes rapid activation of innate immunity by inducing production of proinflammatory cytokines and upregulation of costimulatory molecules. TLR signaling pathways are separated into two groups: a MyD88-dependent pathway that leads to the production of proinflammatory cytokines with quick activation of NF-{kappa}B and MAPK, and a MyD88-independent pathway associated with the induction of IFN-beta and IFN-inducible genes, and maturation of dendritic cells with slow activation of NF-{kappa}B and MAPK.

## Interactions and regulation (reference wiring, genes placed by orthology)
- Mtl/123515372 [RAC1]/123519583 [RAC1] activates Pi3K92E/Pi3K21B/123502866 [PIK3CA_B_D].
- Pi3K92E/Pi3K21B/123502866 [PIK3CA_B_D] indirectly activates Akt.
- Akt indirectly activates 123508304 [NFKB1].
- Myd88 activates 123509700 [IRAK4].
- 123509700 [IRAK4] activates 123518241 [TRAF6].
- 123518241 [TRAF6] activates 123504455 [MAP3K7].
- 123504455 [MAP3K7] activates lic and 123513830 [MAP2K4]/123509393 [MAP2K7] by phosphorylation.
- 123513830 [MAP2K4]/123509393 [MAP2K7] phosphorylates bsk.
- bsk phosphorylates kay/123505463 [FOS]/123518199 [FOS].
- lic phosphorylates 123498536 [P38].
- 123498536 [P38] activates kay/123505463 [FOS]/123518199 [FOS].
- Myd88 activates 123518241 [TRAF6].
- 123506349 [MAP3K7IP1] binds 123504455 [MAP3K7].
- IKKbeta activates 123508304 [NFKB1].
- 123509076 [NFKBIA] inhibits 123508304 [NFKB1].
- 123518241 [TRAF6] activates 123504455 [MAP3K7].
- Dsor1 phosphorylates rl.
- rl activates kay/123505463 [FOS]/123518199 [FOS].
- 123509700 [IRAK4] binds 123518241 [TRAF6].

## Genes
- Mtl (123512660): ras-related C3 botulinum toxin substrate 2-like isoform X1 [K04392]
- 123515372: ras-related protein Rac1 isoform X1 [K04392]
- 123519583: ras-related protein ced-10-like [K04392]
- 123502866: phosphatidylinositol 4,5-bisphosphate 3-kinase catalytic subunit alpha isoform-like isoform X1 [K00922; EC 2.7.1.153]
- Pi3K92E (123504857): LOW QUALITY PROTEIN: phosphatidylinositol 4,5-bisphosphate 3-kinase catalytic subunit delta isoform-like [K00922; EC 2.7.1.153]
- Pi3K21B (123499232): phosphatidylinositol 3-kinase regulatory subunit alpha-like isoform X1 [K02649]
- Akt (123503940): RAC-beta serine/threonine-protein kinase-like [K04456; EC 2.7.11.1]
- 123510201: toll-interacting protein B-like isoform X1 [K05402]
- Myd88 (123504662): myeloid differentiation primary response protein MyD88-like [K04729]
- 123508576: uncharacterized protein LOC123508576 isoform X1 [K04398; EC 3.4.22.61]
- 123518818: caspase-8-like isoform X1 [K04398; EC 3.4.22.61]
- 123509700: interleukin-1 receptor-associated kinase 4-like [K04733; EC 2.7.11.1]
- 123518241: LOW QUALITY PROTEIN: TNF receptor-associated factor 6-like [K03175; EC 2.3.2.27]
- 123506349: TGF-beta-activated kinase 1 and MAP3K7-binding protein 1-like isoform X1 [K04403]
- 123504455: serine/threonine-protein kinase phg2-like isoform X1 [K04427; EC 2.7.11.25]
- IKKbeta (123515125): inhibitor of nuclear factor kappa-B kinase subunit beta-like isoform X1 [K04467; EC 2.7.11.10]
- 123509076: NF-kappa-B inhibitor cactus-like [K04734]
- 123508304: nuclear factor NF-kappa-B p100 subunit-like isoform X1 [K02580]
- Dsor1 (123498495): dual specificity mitogen-activated protein kinase kinase 1-like isoform X1 [K04368; EC 2.7.12.2]
- rl (123518080): mitogen-activated protein kinase 1-like [K04371; EC 2.7.11.24]
- lic (123507755): dual specificity mitogen-activated protein kinase kinase 6-like [K04432; EC 2.7.12.2]
- 123513830: dual specificity mitogen-activated protein kinase kinase 4-like isoform X1 [K04430; EC 2.7.12.2]
- 123509393: dual specificity mitogen-activated protein kinase kinase hemipterous-like isoform X1 [K04431; EC 2.7.12.2]
- 123498536: mitogen-activated protein kinase 14-like isoform X1 [K04441; EC 2.7.11.24]
- bsk (123500119): LOW QUALITY PROTEIN: stress-activated protein kinase JNK-like [K04440; EC 2.7.11.24]
- 123505463: proto-oncogene c-Fos-like isoform X1 [K04379]
- kay (123509943): transcription factor kayak-like isoform X1 [K04379]
- 123518199: uncharacterized protein LOC123518199 isoform X1 [K04379]
- IKKepsilon (123511842): inhibitor of nuclear factor kappa-B kinase subunit epsilon-like [K05410; EC 2.7.11.10]

## Related pathways
- Ubiquitin mediated proteolysis
